A KEGG organism pathway
Organism: Cronobacter muytjensii (Prokaryotes > Bacteria > Enterobacteria > Cronobacter)
The steps and any description are KEGG's general ones. This genome's genes are matched to them by orthology.

[Reactions]
- 1D-myo-Inositol 3-phosphate => myo-Inositol. 1D-myo-Inositol 3-phosphate + H2O <=> myo-Inositol + Orthophosphate (R01187, EC 3.1.3.25). Catalysed by myo-inositol-1(or 4)-monophosphatase: AFK63_03505.
- Inositol 1-phosphate => myo-Inositol. Inositol 1-phosphate + H2O <=> myo-Inositol + Orthophosphate (R01185, EC 3.1.3.25). Catalysed by myo-inositol-1(or 4)-monophosphatase: AFK63_03505.
- myo-Inositol <=> 2,4,6/3,5-Pentahydroxycyclohexanone. myo-Inositol + NAD+ <=> 2,4,6/3,5-Pentahydroxycyclohexanone + NADH + H+ (R01183, EC 1.1.1.18). Catalysed by myo-inositol 2-dehydrogenase / D-chiro-inositol 1-dehydrogenase: AFK63_14120.
- 2,4,6/3,5-Pentahydroxycyclohexanone <=> 3D-3,5/4-Trihydroxycyclohexane-1,2-dione. 2,4,6/3,5-Pentahydroxycyclohexanone <=> 3D-3,5/4-Trihydroxycyclohexane-1,2-dione + H2O (R02782, EC 4.2.1.44). Catalysed by inosose dehydratase: AFK63_14110.
- 3D-3,5/4-Trihydroxycyclohexane-1,2-dione => 5-Deoxy-D-glucuronate. 3D-3,5/4-Trihydroxycyclohexane-1,2-dione + H2O <=> 5-Deoxy-D-glucuronate (R08603, EC 3.7.1.22). Catalysed by 3D-(3,5/4)-trihydroxycyclohexane-1,2-dione acylhydrolase (decyclizing): AFK63_14125.
- 5-Deoxy-D-glucuronate <=> 2-Deoxy-5-keto-D-gluconic acid (R08503, EC 5.3.1.30). Catalysed by 5-deoxy-glucuronate isomerase: AFK63_14140.
- 2-Deoxy-5-keto-D-gluconic acid => 2-Deoxy-5-keto-D-gluconic acid 6-phosphate. 2-Deoxy-5-keto-D-gluconic acid + ATP <=> 2-Deoxy-5-keto-D-gluconic acid 6-phosphate + ADP (R05661, EC 2.7.1.92). Catalysed by 5-dehydro-2-deoxygluconokinase: AFK63_14130.
- 3-Oxopropanoate => Acetyl-CoA. 3-Oxopropanoate + CoA + NAD+ <=> Acetyl-CoA + CO2 + NADH + H+ (R00705, EC 1.2.1.18, 1.2.1.27). Catalysed by malonate-semialdehyde dehydrogenase (acetylating) / methylmalonate-semialdehyde dehydrogenase: AFK63_14145.
- 3-Oxopropanoate => Acetyl-CoA. 3-Oxopropanoate + CoA + NADP+ <=> Acetyl-CoA + CO2 + NADPH + H+ (R00706, EC 1.2.1.18). Catalysed by malonate-semialdehyde dehydrogenase (acetylating) / methylmalonate-semialdehyde dehydrogenase: AFK63_14145.
- Glycerone phosphate => D-Glyceraldehyde 3-phosphate. D-Glyceraldehyde 3-phosphate <=> Glycerone phosphate (R01015, EC 5.3.1.1). Catalysed by triosephosphate isomerase (TIM): AFK63_17900.
- myo-Inositol 4-phosphate => myo-Inositol. myo-Inositol 4-phosphate + H2O <=> myo-Inositol + Orthophosphate (R01186, EC 3.1.3.25). Catalysed by myo-inositol-1(or 4)-monophosphatase: AFK63_03505.
- 1D-chiro-Inositol <=> 1-Keto-D-chiro-inositol. 1D-chiro-Inositol + NAD+ <=> 1-Keto-D-chiro-inositol + NADH + H+ (R09951, EC 1.1.1.369). Catalysed by myo-inositol 2-dehydrogenase / D-chiro-inositol 1-dehydrogenase: AFK63_14120.
- 1-Keto-D-chiro-inositol <=> 2,4,6/3,5-Pentahydroxycyclohexanone (R09952, EC 5.3.99.11). Catalysed by 2-keto-myo-inositol isomerase: AFK63_14150.

Name of this pathway: Inositol phosphate metabolism - Cronobacter muytjensii
KEGG pathway cmw00562
Class: Metabolism > Carbohydrate metabolism
